# Fatty acid elongation - Acanthopagrus latus (yellowfin seabream)
KEGG pathway alat00062
Organism: Acanthopagrus latus (yellowfin seabream) (Eukaryotes > Animals > Fishes > other Teleostei)
Genes are placed on KEGG's reference pathway by orthology. The organism may not use every step.
Class: Metabolism > Lipid metabolism

[Fatty acid elongation in mitochondria (module M00085, complete in this genome)]
(1) Acyl-CoA + Acetyl-CoA => 3-Oxoacyl-CoA. Acyl-CoA + Acetyl-CoA <=> CoA + 3-Oxoacyl-CoA (R00391, EC 2.3.1.16). Catalysed by acetyl-CoA acyltransferase 2: acaa2 (119019518); acetyl-CoA acyltransferase: hadhb (119012502).
(2) 3-Oxoacyl-CoA <=> (3S)-3-Hydroxyacyl-CoA. (3S)-3-Hydroxyacyl-CoA + NAD+ <=> 3-Oxoacyl-CoA + NADH + H+ (R01778, EC 1.1.1.211, 1.1.1.35). Catalysed by 3-hydroxyacyl-CoA dehydrogenase: hadh (119020729); enoyl-CoA hydratase / long-chain 3-hydroxyacyl-CoA dehydrogenase: hadhab (119005062).
(3) (3S)-3-Hydroxyacyl-CoA <=> trans-2,3-Dehydroacyl-CoA. (3S)-3-Hydroxyacyl-CoA <=> trans-2,3-Dehydroacyl-CoA + H2O (R02685, EC 4.2.1.17). Catalysed by enoyl-CoA hydratase: echs1 (119033955); enoyl-CoA hydratase / long-chain 3-hydroxyacyl-CoA dehydrogenase: hadhab.
(4) trans-2,3-Dehydroacyl-CoA => Acyl-CoA. Acyl-CoA + NADP+ <=> trans-2,3-Dehydroacyl-CoA + NADPH + H+ (R07162, EC 1.3.1.38). Catalysed by mitochondrial enoyl-[acyl-carrier protein] reductase / trans-2-enoyl-CoA reductase: mecr (119005430).
(5) From the substrate of step 1: Butanoyl-CoA + Acetyl-CoA => 3-Oxohexanoyl-CoA. Acetyl-CoA + Butanoyl-CoA <=> CoA + 3-Oxohexanoyl-CoA (R01177, EC 2.3.1.16). Catalysed by acetyl-CoA acyltransferase 2: acaa2; acetyl-CoA acyltransferase: hadhb.
(6) 3-Oxohexanoyl-CoA <=> (S)-Hydroxyhexanoyl-CoA. (S)-Hydroxyhexanoyl-CoA + NAD+ <=> 3-Oxohexanoyl-CoA + NADH + H+ (R04748, EC 1.1.1.211, 1.1.1.35). Catalysed by 3-hydroxyacyl-CoA dehydrogenase: hadh; enoyl-CoA hydratase / long-chain 3-hydroxyacyl-CoA dehydrogenase: hadhab.
(7) (S)-Hydroxyhexanoyl-CoA <=> trans-Hex-2-enoyl-CoA. (S)-Hydroxyhexanoyl-CoA <=> trans-Hex-2-enoyl-CoA + H2O (R04749, EC 4.2.1.17). Catalysed by enoyl-CoA hydratase: echs1; enoyl-CoA hydratase / long-chain 3-hydroxyacyl-CoA dehydrogenase: hadhab.
(8) trans-Hex-2-enoyl-CoA => Hexanoyl-CoA. trans-Hex-2-enoyl-CoA + NADPH + H+ <=> Hexanoyl-CoA + NADP+ (R06985, EC 1.3.1.38). Catalysed by mitochondrial enoyl-[acyl-carrier protein] reductase / trans-2-enoyl-CoA reductase: mecr.
(9) Hexanoyl-CoA + Acetyl-CoA => 3-Oxooctanoyl-CoA. Hexanoyl-CoA + Acetyl-CoA <=> CoA + 3-Oxooctanoyl-CoA (R04747, EC 2.3.1.16). Catalysed by acetyl-CoA acyltransferase 2: acaa2; acetyl-CoA acyltransferase: hadhb.
(10) 3-Oxooctanoyl-CoA <=> (S)-3-Hydroxyoctanoyl-CoA. (S)-3-Hydroxyoctanoyl-CoA + NAD+ <=> 3-Oxooctanoyl-CoA + NADH + H+ (R04745, EC 1.1.1.211, 1.1.1.35). Catalysed by 3-hydroxyacyl-CoA dehydrogenase: hadh; enoyl-CoA hydratase / long-chain 3-hydroxyacyl-CoA dehydrogenase: hadhab.
(11) (S)-3-Hydroxyoctanoyl-CoA <=> trans-Oct-2-enoyl-CoA. (S)-3-Hydroxyoctanoyl-CoA <=> trans-Oct-2-enoyl-CoA + H2O (R04746, EC 4.2.1.17). Catalysed by enoyl-CoA hydratase: echs1; enoyl-CoA hydratase / long-chain 3-hydroxyacyl-CoA dehydrogenase: hadhab.
(12) trans-Oct-2-enoyl-CoA => Octanoyl-CoA. Octanoyl-CoA + NADP+ <=> trans-Oct-2-enoyl-CoA + NADPH + H+ (R03776, EC 1.3.1.38). Catalysed by mitochondrial enoyl-[acyl-carrier protein] reductase / trans-2-enoyl-CoA reductase: mecr.
(13) Octanoyl-CoA + Acetyl-CoA => 3-Oxodecanoyl-CoA. Octanoyl-CoA + Acetyl-CoA <=> CoA + 3-Oxodecanoyl-CoA (R03778, EC 2.3.1.16). Catalysed by acetyl-CoA acyltransferase 2: acaa2; acetyl-CoA acyltransferase: hadhb.
(14) 3-Oxodecanoyl-CoA <=> (S)-Hydroxydecanoyl-CoA. (S)-Hydroxydecanoyl-CoA + NAD+ <=> 3-Oxodecanoyl-CoA + NADH + H+ (R04743, EC 1.1.1.211, 1.1.1.35). Catalysed by 3-hydroxyacyl-CoA dehydrogenase: hadh; enoyl-CoA hydratase / long-chain 3-hydroxyacyl-CoA dehydrogenase: hadhab.
(15) (S)-Hydroxydecanoyl-CoA <=> trans-Dec-2-enoyl-CoA. (S)-Hydroxydecanoyl-CoA <=> trans-Dec-2-enoyl-CoA + H2O (R04744, EC 4.2.1.17). Catalysed by enoyl-CoA hydratase: echs1; enoyl-CoA hydratase / long-chain 3-hydroxyacyl-CoA dehydrogenase: hadhab.
(16) trans-Dec-2-enoyl-CoA => Decanoyl-CoA. Decanoyl-CoA + NADP+ <=> trans-Dec-2-enoyl-CoA + NADPH + H+ (R04753, EC 1.3.1.38). Catalysed by mitochondrial enoyl-[acyl-carrier protein] reductase / trans-2-enoyl-CoA reductase: mecr.
(17) Decanoyl-CoA + Acetyl-CoA => 3-Oxododecanoyl-CoA. Decanoyl-CoA + Acetyl-CoA <=> CoA + 3-Oxododecanoyl-CoA (R04742, EC 2.3.1.16). Catalysed by acetyl-CoA acyltransferase 2: acaa2; acetyl-CoA acyltransferase: hadhb.
(18) 3-Oxododecanoyl-CoA <=> (S)-3-Hydroxydodecanoyl-CoA. (S)-3-Hydroxydodecanoyl-CoA + NAD+ <=> 3-Oxododecanoyl-CoA + NADH + H+ (R04741, EC 1.1.1.211, 1.1.1.35). Catalysed by 3-hydroxyacyl-CoA dehydrogenase: hadh; enoyl-CoA hydratase / long-chain 3-hydroxyacyl-CoA dehydrogenase: hadhab.
(19) (S)-3-Hydroxydodecanoyl-CoA <=> 2-trans-Dodecenoyl-CoA. (S)-3-Hydroxydodecanoyl-CoA <=> 2-trans-Dodecenoyl-CoA + H2O (R04170, EC 4.2.1.17). Catalysed by enoyl-CoA hydratase: echs1; enoyl-CoA hydratase / long-chain 3-hydroxyacyl-CoA dehydrogenase: hadhab.
(20) 2-trans-Dodecenoyl-CoA => Lauroyl-CoA. Lauroyl-CoA + NADP+ <=> 2-trans-Dodecenoyl-CoA + NADPH + H+ (R03856, EC 1.3.1.38). Catalysed by mitochondrial enoyl-[acyl-carrier protein] reductase / trans-2-enoyl-CoA reductase: mecr.
(21) Lauroyl-CoA + Acetyl-CoA => 3-Oxotetradecanoyl-CoA. Lauroyl-CoA + Acetyl-CoA <=> CoA + 3-Oxotetradecanoyl-CoA (R03858, EC 2.3.1.16). Catalysed by acetyl-CoA acyltransferase 2: acaa2; acetyl-CoA acyltransferase: hadhb.
(22) 3-Oxotetradecanoyl-CoA <=> (S)-3-Hydroxytetradecanoyl-CoA. (S)-3-Hydroxytetradecanoyl-CoA + NAD+ <=> 3-Oxotetradecanoyl-CoA + NADH (R04739, EC 1.1.1.211, 1.1.1.35). Catalysed by 3-hydroxyacyl-CoA dehydrogenase: hadh; enoyl-CoA hydratase / long-chain 3-hydroxyacyl-CoA dehydrogenase: hadhab.
(23) (S)-3-Hydroxytetradecanoyl-CoA <=> trans-Tetradec-2-enoyl-CoA. (S)-3-Hydroxytetradecanoyl-CoA <=> trans-Tetradec-2-enoyl-CoA + H2O (R04740, EC 4.2.1.17). Catalysed by enoyl-CoA hydratase: echs1; enoyl-CoA hydratase / long-chain 3-hydroxyacyl-CoA dehydrogenase: hadhab.
(24) trans-Tetradec-2-enoyl-CoA => Tetradecanoyl-CoA. Tetradecanoyl-CoA + NADP+ <=> trans-Tetradec-2-enoyl-CoA + NADPH + H+ (R03989, EC 1.3.1.38). Catalysed by mitochondrial enoyl-[acyl-carrier protein] reductase / trans-2-enoyl-CoA reductase: mecr.
(25) Tetradecanoyl-CoA + Acetyl-CoA => 3-Oxopalmitoyl-CoA. Tetradecanoyl-CoA + Acetyl-CoA <=> CoA + 3-Oxopalmitoyl-CoA (R03991, EC 2.3.1.16). Catalysed by acetyl-CoA acyltransferase 2: acaa2; acetyl-CoA acyltransferase: hadhb.
(26) 3-Oxopalmitoyl-CoA <=> (S)-3-Hydroxyhexadecanoyl-CoA. (S)-3-Hydroxyhexadecanoyl-CoA + NAD+ <=> 3-Oxopalmitoyl-CoA + NADH + H+ (R04737, EC 1.1.1.211, 1.1.1.35). Catalysed by 3-hydroxyacyl-CoA dehydrogenase: hadh; enoyl-CoA hydratase / long-chain 3-hydroxyacyl-CoA dehydrogenase: hadhab.
(27) (S)-3-Hydroxyhexadecanoyl-CoA <=> trans-Hexadec-2-enoyl-CoA. (S)-3-Hydroxyhexadecanoyl-CoA <=> trans-Hexadec-2-enoyl-CoA + H2O (R04738, EC 4.2.1.17). Catalysed by enoyl-CoA hydratase: echs1; enoyl-CoA hydratase / long-chain 3-hydroxyacyl-CoA dehydrogenase: hadhab.
(28) trans-Hexadec-2-enoyl-CoA => Palmitoyl-CoA. Palmitoyl-CoA + NADP+ <=> trans-Hexadec-2-enoyl-CoA + NADPH + H+ (R01278, EC 1.3.1.38). Catalysed by mitochondrial enoyl-[acyl-carrier protein] reductase / trans-2-enoyl-CoA reductase: mecr.

[Further reactions]
Palmitoyl-CoA => Hexadecanoic acid. Palmitoyl-CoA + H2O <=> CoA + Hexadecanoic acid (R01274, EC 3.1.2.2, 3.1.2.22). Catalysed by acyl-coenzyme A thioesterase 1/2/4: 119011345, acot20 (119012189), 119023988, 119023990, 119024417, 119029216; palmitoyl-protein thioesterase: 119006232, ppt1 (119016565), ppt2b (119016664); acyl-coenzyme A thioesterase 7: acot7 (119023283).
Malonyl-CoA + Very-long-chain acyl-CoA => Very-long-chain 3-oxoacyl-CoA. Very-long-chain acyl-CoA + Malonyl-CoA <=> Very-long-chain 3-oxoacyl-CoA + CO2 + CoA (R10825, EC 2.3.1.199). Catalysed by elongation of very long chain fatty acids protein 6: elovl6 (119008111), 119009821, elovl6l (119033492); elongation of very long chain fatty acids protein 5: elovl5 (119033376); elongation of very long chain fatty acids protein 1: elovl1a (119011926), elovl1b (119028275); elongation of very long chain fatty acids protein 4: elovl4a (119005759), elovl8a (119010513), elovl4b (119012478), elovl8b (119028179); elongation of very long chain fatty acids protein 7: elovl7a (119020172).
Very-long-chain 3-oxoacyl-CoA => Very-long-chain (3R)-3-hydroxyacyl-CoA. Very-long-chain (3R)-3-hydroxyacyl-CoA + NADP+ <=> Very-long-chain 3-oxoacyl-CoA + NADPH + H+ (R10826, EC 1.1.1.330). Catalysed by 17beta-estradiol 17-dehydrogenase / very-long-chain 3-oxoacyl-CoA reductase: hsd17b12b (119018355), hsd17b12a (119024424), hsd20b2 (119031475).
Very-long-chain (3R)-3-hydroxyacyl-CoA => Very-long-chain trans-2,3-dehydroacyl-CoA. Very-long-chain (3R)-3-hydroxyacyl-CoA <=> Very-long-chain trans-2,3-dehydroacyl-CoA + H2O (R10827, EC 4.2.1.134). Catalysed by very-long-chain (3R)-3-hydroxyacyl-CoA dehydratase: hacd1 (119008363), 119018787, hacd3 (119025170), hacd2 (119025476), hacd4 (119027314).
Very-long-chain trans-2,3-dehydroacyl-CoA => Long-chain acyl-CoA. Very-long-chain acyl-CoA + NADP+ <=> Very-long-chain trans-2,3-dehydroacyl-CoA + NADPH + H+ (R10828, EC 1.3.1.93). Catalysed by very-long-chain enoyl-CoA reductase: 119008691, tecra (119013482), tecrb (119025994).
Long-chain acyl-CoA => Long-chain fatty acid. Long-chain acyl-CoA + H2O <=> Long-chain fatty acid + CoA (R09450, EC 3.1.2.2). Catalysed by acyl-coenzyme A thioesterase 1/2/4: 119011345, acot20, 119023988, 119023990, 119024417, 119029216; acyl-coenzyme A thioesterase THEM4: them4 (119005335); acyl-coenzyme A thioesterase 7: acot7; acyl-coenzyme A thioesterase MBLAC2: mblac2 (119019105).

[Modules complete in this genome]
Fatty acid elongation in endoplasmic reticulum (M00415)
Fatty acid elongation in mitochondria (M00085)
